Fatty acid biosynthesis in Maribacter luteus

Class: Lipid metabolism. Proteins placed by automatic annotation (unreviewed entries).

Member: beta-ketoacyl-[acyl-carrier-protein] synthase III (EC 2.3.1.180). Genes: fabH (GJ691_02895, A0A6I2MHC6), fabH (GJ691_15635, A0A6I2MVE5)
  malonyl-[ACP] + acetyl-CoA + H(+) = 3-oxobutanoyl-[ACP] + CO2 + CoA [RHEA:12080]
Member: 3-oxoacyl-[acyl-carrier-protein] reductase (EC 1.1.1.100). Genes: fabG (GJ691_07185, A0A6I2MMP4)
  a (3R)-hydroxyacyl-[ACP] + NADP(+) = a 3-oxoacyl-[ACP] + NADPH + H(+) [RHEA:17397]
Member: beta-ketoacyl-[acyl-carrier-protein] synthase I (EC 2.3.1.41); beta-ketoacyl-[acyl-carrier-protein] synthase II (EC 2.3.1.179). Genes: fabF (GJ691_02650, A0A6I2MKG7)
  a fatty acyl-[ACP] + malonyl-[ACP] + H(+) = a 3-oxoacyl-[ACP] + holo-[ACP] + CO2 [RHEA:22836]
  (9Z)-hexadecenoyl-[ACP] + malonyl-[ACP] + H(+) = 3-oxo-(11Z)-octadecenoyl-[ACP] + holo-[ACP] + CO2 [RHEA:55040]
Other members. Genes: acpP (GJ691_02655, A0A6I2MGR2), accB (GJ691_02890, A0A6I2MJV3)
